Escherichia albertii 253_2_EW_B

Carbohydrate-active enzymes of this genome, by CAZy family (locus or protein name [GenBank protein]).
Taxonomy ID: 208962
Lineage: cellular organisms; Bacteria; Pseudomonadati; Pseudomonadota; Gammaproteobacteria; Enterobacterales; Enterobacteriaceae; Escherichia
Glycoside Hydrolases (GH) in 46 proteins; GlycosylTransferases (GT) in 39 proteins; Carbohydrate Esterases (CE) in 4 proteins; Carbohydrate-Binding Modules (CBM) in 6 proteins

GH1 (2): NIZ24_04255 (BglA) [UUK74754.1]; NIZ24_11625 [UUK71999.1]
GH2 (2): NIZ24_03175 (EbgA) [UUK74551.1]; NIZ24_17200 [UUK73002.1]
GH3 (2): NIZ24_07990 (BglX) [UUK75430.1]; NIZ24_13330 (NagZ) [UUK72302.1]
GH4 (3): NIZ24_10775 (CelF) [UUK75917.1]; NIZ24_15350 [UUK72672.1]; NIZ24_00105 [UUK73986.1]
GH8 (1): NIZ24_00940 (BcsZ) [UUK76055.1]
GH13 (2): NIZ24_19800 (TreC) [UUK73459.1]; NIZ24_09495 (AmyA) [UUK75692.1]
GH23 (5): NIZ24_13015 (EmtA) [UUK72244.1]; NIZ24_18890 (SltY) [UUK73303.1]; NIZ24_21015 [UUK73677.1]; NIZ24_06090 (MltF) [UUK75078.1]; NIZ24_03945 (MltC) [UUK76075.1]
GH23+CBM50+CBM50 (1): NIZ24_17755 (MltD) [UUK73102.1]
GH24 (6): NIZ24_14730 [UUK72560.1]; NIZ24_19115 (RrrD) [UUK73345.1]; NIZ24_05610 [UUK75000.1]; NIZ24_08345 (RrrD) [UUK75498.1]; NIZ24_10580 [UUK75881.1]; NIZ24_09145 [UUK75629.1]
GH25 (1): NIZ24_08190 [UUK75470.1]
GH31 (1): NIZ24_21875 (YihQ) [UUK73824.1]
GH37 (2): NIZ24_12965 [UUK72234.1]; NIZ24_00995 [UUK74150.1]
GH63 (1): NIZ24_03155 (YgjK) [UUK74547.1]
GH73 (1): NIZ24_13455 (FlgJ) [UUK72327.1]
GH77 (1): NIZ24_01605 (MalQ) [UUK74262.1]
GH102 (1): NIZ24_04755 (MltA) [UUK74845.1]
GH103 (1): NIZ24_05250 (MltB) [UUK74938.1]
GH127 (1): NIZ24_00630 [UUK74086.1]
GH186 (2): NIZ24_13600 (MdoG) [UUK76167.1]; NIZ24_12010 (OpgD) [UUK72064.1]
GHnc (7): NIZ24_04565 [UUK74811.1]; NIZ24_00715 [UUK74101.1]; NIZ24_05475 [UUK74976.1]; NIZ24_20510 (EtgA) [UUK76226.1]; NIZ24_23715 [UUK76415.1]; NIZ24_23075 [UUK76340.1]; NIZ24_13380 (YceG) [UUK72312.1]
GT2 (5): NIZ24_00930 (BcsA) [UUK74138.1]; NIZ24_08680 [UUK75557.1]; NIZ24_07390 (ArnC) [UUK75319.1]; NIZ24_13595 (MdoH) [UUK72353.1]; NIZ24_00470 (WaaH) [UUK74054.1]
GT4 (3): NIZ24_00410 (WaaB) [UUK74042.1]; NIZ24_00435 [UUK74047.1]; NIZ24_00395 (RfaG) [UUK74039.1]
GT5 (1): NIZ24_01510 (GlgA) [UUK74245.1]
GT8 (2): NIZ24_00420 (RfaJ) [UUK74044.1]; NIZ24_00415 (WaaO) [UUK74043.1]
GT9 (5): NIZ24_12605 [UUK72171.1]; NIZ24_00445 (RfaC) [UUK74049.1]; NIZ24_00390 (RfaQ) [UUK74038.1]; NIZ24_00405 [UUK74041.1]; NIZ24_00450 (RfaF) [UUK74050.1]
GT14 (1): NIZ24_08675 [UUK75556.1]
GT19 (1): NIZ24_17900 (LpxB) [UUK73122.1]
GT20 (1): NIZ24_09655 (OtsA) [UUK75718.1]
GT26 (1): NIZ24_22300 (RffM) [UUK73892.1]
GT28 (1): NIZ24_18385 (MurG) [UUK73212.1]
GT30 (1): NIZ24_00385 (WaaA) [UUK74037.1]
GT35 (2): NIZ24_01600 (MalP) [UUK74261.1]; NIZ24_01515 (GlgP) [UUK74246.1]
GT44 (1): NIZ24_22785 (fragment) [UUK76308.1]
GT51 (4): NIZ24_02560 (MtgA) [UUK74433.1]; NIZ24_01720 (MrcA) [UUK74284.1]; NIZ24_06270 (PbpC) [UUK75113.1]; NIZ24_18090 (MrcB) [UUK73158.1]
GT52 (1): NIZ24_08665 [UUK75554.1]
GT56 (1): NIZ24_22310 (RffT) [UUK73894.1]
GT73 (1): NIZ24_00430 (WaaZ) [UUK74046.1]
GT83 (1): NIZ24_07375 (ArnT) [UUK75316.1]
GT119 (2): NIZ24_16030 (MrdB) [UUK72783.1]; NIZ24_18390 (FtsW) [UUK73213.1]
GT120 (1): NIZ24_22305 (WzyE) [UUK73893.1]
GT121 (1): NIZ24_00440 (RfaL) [UUK74048.1]
GT123 (1): NIZ24_08670 [UUK75555.1]
GTnc (1): NIZ24_16370 (NrfB) [UUK72844.1]
CE8 (1): NIZ24_15250 [UUK72652.1]
CE9 (2): NIZ24_02905 (NagA) [UUK74498.1]; NIZ24_15800 (NagA) [UUK72746.1]
CE11 (1): NIZ24_18355 (LpxC) [UUK73206.1]
CBM34+GH13 (1): NIZ24_17005 (MalZ) [UUK72966.1]
CBM48+GH13 (2): NIZ24_01495 (GlgB) [UUK74242.1]; NIZ24_01500 (GlgX) [UUK74243.1]
CBM50 (2): NIZ24_09820 (MepM) [UUK75745.1]; NIZ24_05060 (NlpD) [UUK76083.1]